A KEGG organism pathway
Organism: Aerococcus sp. Group 1 (Prokaryotes > Bacteria > Bacilli > Aerococcus)
The steps and any description are KEGG's general ones. This genome's genes are matched to them by orthology.
Only part of this genome's gene assignments is listed here.

## Reactions
* L-Methionine => S-Adenosyl-L-methionine. Orthophosphate + Diphosphate + S-Adenosyl-L-methionine <=> ATP + L-Methionine + H2O (R00177, EC 2.5.1.6). Catalysed by S-adenosylmethionine synthetase: metK (HMPREF9243_1631).

This pathway is Biosynthesis of various plant secondary metabolites - Aerococcus sp. Group 1.
KEGG pathway aur00999
Class: Metabolism > Biosynthesis of other secondary metabolites
